Carbohydrate-active enzymes of one genome, by CAZy family (locus or protein name [GenBank protein]).
Glycoside Hydrolases (GH) in 38 proteins; GlycosylTransferases (GT) in 27 proteins; Carbohydrate Esterases (CE) in 12 proteins; Carbohydrate-Binding Modules (CBM) in 4 proteins

GH1
  JMW50_01265 [QQY50176.1]
  JMW50_17380 [QQY49785.1]
  JMW50_12220 [QQY48913.1]
  JMW50_12225 (AscB) [QQY48914.1]
  JMW50_12500 (AscB) [QQY48966.1]
  JMW50_12560 [QQY48977.1]
  JMW50_12370 [QQY48942.1]
GH4
  JMW50_09550 [QQY48410.1]
  JMW50_01530 [QQY50221.1]
  JMW50_12080 [QQY48888.1]
  JMW50_11490 [QQY48774.1]
GH5
  JMW50_15635 [QQY49500.1]
  JMW50_09750 [QQY48447.1]
GH13
  JMW50_11510 (TreC) [QQY48778.1]
  JMW50_12200 [QQY48909.1]
  JMW50_01640 [QQY50243.1]
GH18
  JMW50_04075 [QQY50709.1]
GH23
  JMW50_02430 [QQY50391.1]
  JMW50_16880 [QQY49695.1]
  JMW50_02790 [QQY50460.1]
GH31
  JMW50_12135 [QQY48899.1]
GH32
  JMW50_06085 [QQY51078.1]
GH38
  JMW50_09855 (MngB) [QQY48466.1]
  JMW50_11850 [QQY48845.1]
GH43+CBM91
  JMW50_15640 [QQY49501.1]
GH63
  JMW50_11520 [QQY48780.1]
GH65
  JMW50_07960 [QQY51435.1]
GH73
  JMW50_02020 [QQY50315.1]
  JMW50_03425 (AcD) [QQY50586.1]
  JMW50_07955 [QQY51434.1]
GH78
  JMW50_06540 [QQY51161.1]
GH113
  JMW50_02010 [QQY50313.1]
GH170
  JMW50_14975 [QQY49433.1]
  JMW50_12020 [QQY48876.1]
GH190
  JMW50_18130 (SleC) [QQY49922.1]
GHnc
  JMW50_07995 [QQY51441.1]
GT1
  JMW50_12410 [QQY48950.1]
GT2
  JMW50_16950 [QQY49709.1]
  JMW50_10965 [QQY48674.1]
  JMW50_02970 [QQY50496.1]
  JMW50_10945 [QQY48670.1]
  JMW50_13575 [QQY49169.1]
  JMW50_10955 [QQY48672.1]
  JMW50_10950 [QQY48671.1]
  JMW50_02000 [QQY50311.1]
  JMW50_09745 [QQY48446.1]
  JMW50_16955 [QQY49710.1]
GT4
  JMW50_01410 [QQY50202.1]
  JMW50_10935 [QQY48668.1]
GT5
  JMW50_01630 (GlgA) [QQY50241.1]
GT28
  JMW50_10695 [QQY48622.1]
  JMW50_03620 [QQY51665.1]
  JMW50_10265 (MurG) [QQY48545.1]
  JMW50_15340 [QQY49487.1]
GT32
  JMW50_10975 [QQY48676.1]
GT35
  JMW50_01635 [QQY50242.1]
GT44
  JMW50_00495 (TcdA) [QQY50028.1]
  JMW50_00475 (TcdB) [QQY50027.1]
GT51
  JMW50_08940 [QQY51622.1]
  JMW50_01110 [QQY50145.1]
GT119
  JMW50_10270 (SpovE) [QQY48546.1]
  JMW50_02540 (RodA) [QQY50411.1]
GT125
  JMW50_10970 [QQY48675.1]
CE4
  JMW50_10690 [QQY48621.1]
  JMW50_10005 [QQY48495.1]
  JMW50_04555 [QQY50797.1]
  JMW50_04130 [QQY50718.1]
  JMW50_13135 [QQY49083.1]
  JMW50_04060 (PdaA) [QQY50706.1]
  JMW50_10665 [QQY48616.1]
  JMW50_04730 [QQY50831.1]
  JMW50_13180 [QQY49092.1]
  JMW50_03495 [QQY50600.1]
CE9
  JMW50_01895 (NagA) [QQY50291.1]
  JMW50_14005 (NagA) [QQY49247.1]
CBM34+GH13
  JMW50_07980 [QQY51438.1]
CBM48+GH13
  JMW50_09640 [QQY48428.1]
CBM50
  JMW50_14555 [QQY49350.1]

The entry described above is Clostridioides difficile CD9701.